Organism: Gracilariopsis chorda. Proteins placed by automatic annotation (unreviewed entries).

Other members. Genes: BWQ96_02393 (A0A2V3IZY9)

Pathway: S-adenosylmethioninamine biosynthesis (amine and polyamine biosynthesis) in Gracilariopsis chorda.
